Organism: Helobdella robusta. Proteins placed by automatic annotation (unreviewed entries).

Other members. Genes: 20203335 (T1F3D6), 20212249 (T1FTV2), 20212547 (T1FUQ1)

Pathway: glycogen metabolism (glycan biosynthesis) in Helobdella robusta.
